# Valine, leucine and isoleucine biosynthesis - Rhodococcus pyridinivorans SB3094
KEGG pathway rpy00290
Organism: Rhodococcus pyridinivorans SB3094 (Prokaryotes > Bacteria > Actinomycetota > Rhodococcus)
Derived from the reference map by orthology, which does not show that the pathway is active here.
Class: Metabolism > Amino acid metabolism

## Valine/isoleucine biosynthesis, pyruvate => valine / 2-oxobutanoate => isoleucine (module M00019, complete in this genome)
1. Pyruvate => (S)-2-Acetolactate. (S)-2-Acetolactate + CO2 <=> 2 Pyruvate (R00226, EC 2.2.1.6). Catalysed by acetolactate synthase I/II/III large subunit: Y013_06735; acetolactate synthase I/III small subunit: Y013_06730.
2. (S)-2-Acetolactate <=> 3-Hydroxy-3-methyl-2-oxobutanoic acid (R05071, EC 1.1.1.86). Catalysed by ketol-acid reductoisomerase: Y013_06725.
3. 3-Hydroxy-3-methyl-2-oxobutanoic acid <=> (R)-2,3-Dihydroxy-3-methylbutanoate. (R)-2,3-Dihydroxy-3-methylbutanoate + NADP+ <=> 3-Hydroxy-3-methyl-2-oxobutanoic acid + NADPH + H+ (R04440, EC 1.1.1.86). Catalysed by ketol-acid reductoisomerase: Y013_06725.
- Alternative to steps 2-3: (S)-2-Acetolactate => (R)-2,3-Dihydroxy-3-methylbutanoate. (R)-2,3-Dihydroxy-3-methylbutanoate + NADP+ <=> (S)-2-Acetolactate + NADPH + H+ (R04439, EC 1.1.1.86). Catalysed by ketol-acid reductoisomerase: Y013_06725.
4. (R)-2,3-Dihydroxy-3-methylbutanoate => 3-Methyl-2-oxobutanoic acid. (R)-2,3-Dihydroxy-3-methylbutanoate <=> 3-Methyl-2-oxobutanoic acid + H2O (R04441, EC 4.2.1.9). Catalysed by dihydroxy-acid dehydratase: Y013_06745, Y013_12265.
5. 3-Methyl-2-oxobutanoic acid => L-Valine. L-Valine + 2-Oxoglutarate <=> 3-Methyl-2-oxobutanoic acid + L-Glutamate (R01214, EC 2.6.1.42). Catalysed by branched-chain amino acid aminotransferase: Y013_06030.
6. New starting compound: 2-Oxobutanoate => (S)-2-Aceto-2-hydroxybutanoate. Pyruvate + 2-Oxobutanoate <=> (S)-2-Aceto-2-hydroxybutanoate + CO2 (R08648, EC 2.2.1.6). Catalysed by acetolactate synthase I/II/III large subunit: Y013_06735; acetolactate synthase I/III small subunit: Y013_06730.
7. (S)-2-Aceto-2-hydroxybutanoate <=> (R)-3-Hydroxy-3-methyl-2-oxopentanoate (R05069, EC 1.1.1.86). Catalysed by ketol-acid reductoisomerase: Y013_06725.
8. (R)-3-Hydroxy-3-methyl-2-oxopentanoate <=> (R)-2,3-Dihydroxy-3-methylpentanoate. (R)-2,3-Dihydroxy-3-methylpentanoate + NADP+ <=> (R)-3-Hydroxy-3-methyl-2-oxopentanoate + NADPH + H+ (R05068, EC 1.1.1.86). Catalysed by ketol-acid reductoisomerase: Y013_06725.
9. (R)-2,3-Dihydroxy-3-methylpentanoate => (S)-3-Methyl-2-oxopentanoic acid. (R)-2,3-Dihydroxy-3-methylpentanoate <=> (S)-3-Methyl-2-oxopentanoic acid + H2O (R05070, EC 4.2.1.9). Catalysed by dihydroxy-acid dehydratase: Y013_06745, Y013_12265.
10. (S)-3-Methyl-2-oxopentanoic acid => L-Isoleucine. L-Isoleucine + 2-Oxoglutarate <=> (S)-3-Methyl-2-oxopentanoic acid + L-Glutamate (R02199, EC 2.6.1.42). Catalysed by branched-chain amino acid aminotransferase: Y013_06030.

## Leucine biosynthesis, 2-oxoisovalerate => 2-oxoisocaproate (module M00432, complete in this genome)
1. 3-Methyl-2-oxobutanoic acid + Acetyl-CoA => alpha-Isopropylmalate. alpha-Isopropylmalate + CoA <=> Acetyl-CoA + 3-Methyl-2-oxobutanoic acid + H2O (R01213, EC 2.3.3.13). Catalysed by 2-isopropylmalate synthase: Y013_13675, Y013_18330.
2. alpha-Isopropylmalate <=> (2R,3S)-3-Isopropylmalate. alpha-Isopropylmalate <=> 2-Isopropylmaleate + H2O (R03968, EC 4.2.1.33). Catalysed by 3-isopropylmalate/(R)-2-methylmalate dehydratase large subunit: Y013_06665; 3-isopropylmalate/(R)-2-methylmalate dehydratase small subunit: Y013_06660. Then: (2R,3S)-3-Isopropylmalate <=> 2-Isopropylmaleate + H2O (R04001, EC 4.2.1.33). Catalysed by 3-isopropylmalate/(R)-2-methylmalate dehydratase large subunit: Y013_06665; 3-isopropylmalate/(R)-2-methylmalate dehydratase small subunit: Y013_06660.
3. (2R,3S)-3-Isopropylmalate => 4-Methyl-2-oxopentanoate. (2R,3S)-3-Isopropylmalate + NAD+ <=> (2S)-2-Isopropyl-3-oxosuccinate + NADH + H+ (R04426, EC 1.1.1.85). Catalysed by 3-isopropylmalate dehydrogenase: Y013_05060, Y013_06710. Then: 4-Methyl-2-oxopentanoate + CO2 <=> (2S)-2-Isopropyl-3-oxosuccinate (R01652). Non-enzymatic.

## Isoleucine biosynthesis, pyruvate => 2-oxobutanoate (module M00535, partly present)
1. Pyruvate => (R)-2-Methylmalate. Reaction R07399. No gene is listed for this step.
2. (R)-2-Methylmalate => 2-Methylmaleate. (R)-2-Methylmalate <=> 2-Methylmaleate + H2O (R03896, EC 4.2.1.35). Catalysed by 3-isopropylmalate/(R)-2-methylmalate dehydratase large subunit: Y013_06665; 3-isopropylmalate/(R)-2-methylmalate dehydratase small subunit: Y013_06660.
3. 2-Methylmaleate => D-erythro-3-Methylmalate. 2-Methylmaleate + H2O <=> D-erythro-3-Methylmalate (R03898, EC 4.2.1.35). Catalysed by 3-isopropylmalate/(R)-2-methylmalate dehydratase large subunit: Y013_06665; 3-isopropylmalate/(R)-2-methylmalate dehydratase small subunit: Y013_06660.
4. D-erythro-3-Methylmalate => 2-Oxobutanoate. 2-Oxobutanoate + CO2 + NADH + H+ <=> D-erythro-3-Methylmalate + NAD+ (R00994, EC 1.1.1.85). Catalysed by 3-isopropylmalate dehydrogenase: Y013_05060, Y013_06710.

## Further reactions
- L-Threonine => 2-Oxobutanoate. L-Threonine <=> 2-Oxobutanoate + Ammonia (R00996, EC 4.3.1.19). Catalysed by threonine dehydratase: Y013_05650.
- 3-Methyl-2-oxobutanoic acid <=> L-Valine. L-Valine + Pyruvate <=> 3-Methyl-2-oxobutanoic acid + L-Alanine (R01215, EC 2.6.1.66). Catalysed by alanine-synthesizing transaminase: Y013_10885, Y013_15005.
- L-Leucine <=> 4-Methyl-2-oxopentanoate. L-Leucine + 2-Oxoglutarate <=> 4-Methyl-2-oxopentanoate + L-Glutamate (R01090, EC 2.6.1.42). Catalysed by branched-chain amino acid aminotransferase: Y013_06030.

## Modules complete in this genome
- Valine/isoleucine biosynthesis, pyruvate => valine / 2-oxobutanoate => isoleucine (M00019)
- Isoleucine biosynthesis, threonine => 2-oxobutanoate => isoleucine (M00570)
- Leucine biosynthesis, 2-oxoisovalerate => 2-oxoisocaproate (M00432)
